Organism: Roseivirga echinicomitans. Proteins placed by automatic annotation (unreviewed entries).

Sub-pathway: AMP from ADP
Step 1 of 1: adenylate kinase (EC 2.7.4.3). Genes: adk (AWN68_17600, A0A150XLN4)
  AMP + ATP = 2 ADP [RHEA:12973]

Pathway: AMP biosynthesis via salvage pathway (purine metabolism) in Roseivirga echinicomitans.
